Protein homeostasis > proteolysis > metallopeptidase activities > M16 families > peptidase (Nardilysin-like)
Brassica napus, MapMan bin assignment (PLAZA 5.0)

Identifier: 19.4.5.4.2
Parent bin: Protein homeostasis > proteolysis > metallopeptidase activities > M16 families

Genes assigned to this bin (16):
A02p38070 A02p38190 A04p03100 A05p02530 A08p35850 A09p50340 A10p05450 C02p57350 C04p02990 C04p34960 C05p05030 C06p24520 C06p24530 C08p02730 C08p33010 C08p50940
